Organism: Zea mays Ki11
Source: MaizeGDB_E2P2_Ki11 E2P2 pathway table (computationally predicted pathway/genome database)

Reaction steps:
1. a tetrahydrofolate + n-1 H2O => 5,6,7,8-tetrahydrofolate + n-1 L-glutamate (EC 3.4.19.9)
   enzyme: folate gamma-glutamyl hydrolase, encoded by Zm00030ab355880
   follows step 2
2. a folylpolyglutamate(n) + L-glutamate + ATP => a folylpolyglutamate(n) + phosphate + ADP (EC 6.3.2.17)
   enzyme: tetrahydrofolate synthase, encoded by Zm00030ab044260, Zm00030ab300210, Zm00030ab407020

Genes (4): Zm00030ab355880, Zm00030ab044260, Zm00030ab300210, Zm00030ab407020

This is the pathway folate polyglutamylation II

Identifier: PWY-2161B-PMN
Pathway class: Folate Biosynthesis
Linked pathways: tetrahydrofolate biosynthesis II

Summary (from the reference record of this pathway):
General background: Folates represent key compounds involved in one-carbon metabolism including the biosynthesis of methionine, purines, thymidylate and panthotenate [PMID 11337394]. In general, tetrahydrofolates have a γ-linked polyglutamyl tail with up to seven residues linked to the first glutamate which are subject to ongoing synthesis and turnover [PMID 11960743]. The polyglutamyl tail has been discussed as critical pre-condition for enzyme activity; whereas in contrast to that most carriers prefer monoglutamates [PMID 11310973] About the pathway: There are two enzymes involved in this pathway, the folylpolyglutamate synthase that catalyzes the conversion of folates to polyglutamates and the γ-glutamyl hydrolase (also referred to as pteroyl-γ-glutamyl hydrolase that catalyzes the opposite reaction. Both folypolylglutamate synthase and γ-glutamyl hydrolase exist in Arabidopsis as small gene families. Three cDNA's encoded for folylpolyglutamate synthetase activity (FPGS) but did not exhibit any dihydrofolate synthetase activity (DHFS). The FPGS in generating the polyglutamylated isoforms prevent the transport of unconjugated tetrahydrofolates and process their cell-compartment-dependent biosynthesis [PMID 11752472]. The γ-glutamyl hydrolase has been shown to exist in Arabidopsis in a small family of genes that are tandemly arranged on chromosome 1. Two out of those three genes encoding for the hydrolase have been recombinant expressed and partially characterized in E. coli. They differ in terms of their cleavage pattern indicating that they may complement each other in hydrolyzing the polyglutamyl tail in vivo [PMID 15961386]. It is also interesting to notice the finding that folate deglutamylation may occur extracellularly in plants although the physiological meaning remains to be determined [PMID 8912628].
